Threonine and Lysine Metabolism in Aerococcus urinae CCUG36881
Subsystem of EMBL GEMs Aerococcus urinae CCUG36881, a genome-scale metabolic model of Aerococcus urinae CCUG36881. It holds 13 reactions and 12 genes.
The model file names no subsystems; reactions are grouped by the subsystem or pathway that their identifiers have in BiGG, VMH, KEGG or MetaCyc, so a group may be only a fragment of its pathway.

- L-Aspartate + ATP <=> 4-Phospho-L-aspartate + ADP in the cytosol. Aspartate kinase (EC 2.7.2.4), encoded by AWM73_RS03850.
- L-Aspartate 4-semialdehyde + NADP+ + Phosphate <=> 4-Phospho-L-aspartate + H+ + NADPH in the cytosol. Aspartate-semialdehyde dehydrogenase (EC 1.2.1.11), encoded by AWM73_RS02075.
- L-Allo-threonine + NADP+ <=> L-2-Amino-3-oxobutanoate + H+ + NADPH in the cytosol. L-allo-threonine dehydrogenase (EC 1.1.1.381), encoded by AWM73_RS04620.
- L-Homoserine + NADP+ <=> L-Aspartate 4-semialdehyde + H+ + NADPH in the cytosol. Homoserine dehydrogenase (NADPH) (EC 1.1.1.3), encoded by AWM73_RS02740.
- L-Aspartate 4-semialdehyde + Pyruvate => 2,3-Dihydrodipicolinate + H+ + 2 H2O in the cytosol. Dihydrodipicolinate synthase, encoded by dapA.
- 2,3-Dihydrodipicolinate + H+ + NADPH => NADP+ + 2,3,4,5-Tetrahydrodipicolinate in the cytosol. Dihydrodipicolinate reductase (NADPH) (EC 1.3.1.26), encoded by dapB.
- H2O + Succinyl-CoA + 2,3,4,5-Tetrahydrodipicolinate => CoA + N-Succinyl-2-L-amino-6-oxoheptanedioate in the cytosol. Tetrahydrodipicolinate succinylase (EC 2.3.1.117), no gene assigned.
- 2-Oxoglutarate + N-Succinyl-LL-2,6-diaminoheptanedioate <=> L-Glutamate + N-Succinyl-2-L-amino-6-oxoheptanedioate in the cytosol. Succinyldiaminopimelate transaminase (EC 2.6.1.17), no gene assigned.
- ATP + L-Homoserine => ADP + H+ + O-Phospho-L-homoserine in the cytosol. Homoserine kinase (EC 2.7.1.39), encoded by thrB.
- H2O + O-Phospho-L-homoserine => Phosphate + L-Threonine in the cytosol. Threonine synthase (EC 4.2.3.1), encoded by thrC.
- H2O + N-Succinyl-LL-2,6-diaminoheptanedioate => LL-2,6-Diaminoheptanedioate + Succinate in the cytosol. Succinyl-diaminopimelate desuccinylase (EC 3.5.1.18), encoded by AWM73_RS01810 or pepV or WP_060779065.1.
- LL-2,6-Diaminoheptanedioate <=> Meso-2,6-Diaminoheptanedioate in the cytosol. Diaminopimelate epimerase (EC 5.1.1.7), no gene assigned.
- Meso-2,6-Diaminoheptanedioate + H+ => CO2 + L-Lysine in the cytosol. Diaminopimelate decarboxylase (EC 4.1.1.20), encoded by lysA.

Genes: AWM73_RS02075, AWM73_RS03850, AWM73_RS04620, lysA, dapB, dapA, AWM73_RS02740, thrB, AWM73_RS01810, pepV, WP_060779065.1, thrC